A KEGG organism pathway
Organism: Anoxybacillus ayderensis (Prokaryotes > Bacteria > Bacilli > Anoxybacillus)
The steps and any description are KEGG's general ones. This genome's genes are matched to them by orthology.
Only part of this genome's gene assignments is listed here.

Reaction sequence 1:
Step 1: D-Glucose 1-phosphate => dTDP-glucose. dTTP + D-Glucose 1-phosphate <=> Diphosphate + dTDP-glucose (R02328, EC 2.7.7.24). Catalysed by glucose-1-phosphate thymidylyltransferase: rfbA (B379_08040).
Step 2: dTDP-glucose => dTDP-4-oxo-6-deoxy-D-glucose. dTDP-glucose <=> dTDP-4-oxo-6-deoxy-D-glucose + H2O (R06513, EC 4.2.1.46). Catalysed by dTDP-glucose 4,6-dehydratase: rfbB (B379_08050).
Step 3: dTDP-4-oxo-6-deoxy-D-glucose <=> dTDP-4-dehydro-beta-L-rhamnose (R06514, EC 5.1.3.13). Catalysed by dTDP-4-dehydrorhamnose 3,5-epimerase: rfbC (B379_08045).
Step 4: dTDP-4-dehydro-beta-L-rhamnose => dTDP-L-rhamnose. dTDP-L-rhamnose + NADP+ <=> dTDP-4-dehydro-beta-L-rhamnose + NADPH + H+ (R02777, EC 1.1.1.133). Catalysed by dTDP-4-dehydrorhamnose reductase: rfbD (B379_08055).

Further reactions:
- D-Glucose 1-phosphate <=> D-Glucose 6-phosphate (R08639, EC 5.4.2.2). Catalysed by phosphoglucomutase: B379_04045.
- D-Glucose 6-phosphate <=> 1D-myo-Inositol 3-phosphate (R07324, EC 5.5.1.4). Catalysed by myo-inositol-1-phosphate synthase: B379_05490.
- 1D-myo-Inositol 3-phosphate => myo-Inositol. 1D-myo-Inositol 3-phosphate + H2O <=> myo-Inositol + Orthophosphate (R01187, EC 3.1.3.25). Catalysed by myo-inositol-1(or 4)-monophosphatase: B379_01875.
- D-Glucose => D-Glucose 6-phosphate. ATP + D-Glucose <=> ADP + D-Glucose 6-phosphate (R00299, EC 2.7.1.2). Catalysed by glucokinase: B379_12060.

This pathway is Streptomycin biosynthesis - Anoxybacillus ayderensis.
KEGG pathway aayd00521
Class: Metabolism > Biosynthesis of other secondary metabolites

Modules complete in this genome:
- dTDP-L-Rha biosynthesis, Glc-1P => dTDP-L-Rha (M00793)
